Glutathione biosynthesis in Sphingobium vermicomposti

Class: Sulfur metabolism. Proteins placed by automatic annotation (unreviewed entries).

Sub-pathway: glutathione from L-cysteine and L-glutamate
Step 2 of 2: glutathione synthase (EC 6.3.2.3). Genes: gshB (FHS54_002286, A0A846M500)
  gamma-L-glutamyl-L-cysteine + glycine + ATP = glutathione + ADP + phosphate + H(+) [RHEA:13557]
